L-glutamate degradation IV

Organism: Cajanus Cajan
Source: PigeonpeaCyc enzyme list, placed on PMN pathways by enzyme name (computationally predicted pathway/genome database)

Reaction steps:
1. L-glutamate + H+ => 4-aminobutanoate + CO2 (EC 4.1.1.15; GLUTDECARBOX-RXN)
   enzyme: glutamate decarboxylase A, encoded by CAJAN_19606.1, CAJAN_19612.1, CAJAN_19618.1, CAJAN_19621.1, CAJAN_19623.1, CAJAN_19624.1, CAJAN_19625.1, CAJAN_19627.1, CAJAN_29413.1, CAJAN_29421.1, CAJAN_26172.1, CAJAN_01401.1, CAJAN_23036.1, CAJAN_23037.1
2. 4-aminobutanoate + 2-oxoglutarate => succinate semialdehyde + L-glutamate (EC 2.6.1.19; GABATRANSAM-RXN)
   enzyme: 4-aminobutyrate aminotransferase, encoded by CAJAN_21055.1
3. H+ + NADPH + succinate semialdehyde => NADP+ + 4-hydroxybutanoate (EC 1.1.1; RXN-11002)
   enzyme: succinate semialdehyde reductase (NADPH), encoded by CAJAN_04499.1, CAJAN_03843.1
4. 4-aminobutanoate + pyruvate => succinate semialdehyde + L-alanine (EC 2.6.1.96; RXN-6902)
   enzyme: gamma aminobutyrate transaminase, encoded by CAJAN_21055.1
   follows step 1
5. succinate semialdehyde + H2O + NAD+ => succinate + NADH + 2 H+ (EC 1.2.1.24; SUCCINATE-SEMIALDEHYDE-DEHYDROGENASE-RXN)
   enzyme: succinate semialdehyde dehydrogenase (NAD+), encoded by CAJAN_14057.1
   follows step 2

Genes (18): CAJAN_19606.1, CAJAN_19612.1, CAJAN_19618.1, CAJAN_19621.1, CAJAN_19623.1, CAJAN_19624.1, CAJAN_19625.1, CAJAN_19627.1, CAJAN_29413.1, CAJAN_29421.1, CAJAN_26172.1, CAJAN_01401.1, CAJAN_23036.1, CAJAN_23037.1, CAJAN_21055.1, CAJAN_04499.1, CAJAN_03843.1, CAJAN_14057.1

Identifier: PWY-4321
Synonyms: GABA shunt; 4-aminobutyrate shunt; γ-aminobutyrate shunt
Pathway class: L-glutamate Degradation
Evidence in the reference record: computational

Summary (from the reference record of this pathway):
4-aminobutanoate (GABA) is the major inhibitory neurotransmitter in the mammalian brain. Recent findings suggest that GABA has a role as a signal molecule in plants as well [PMID 15003233]. In both animals and plants GABA is produced by the cytosolic enzyme glutamate decarboxylase. GABA is degraded to succinate by the enzymes γ-aminobutyrate transaminase and NAD-dependent succinate semialdehyde dehydrogenase. The transamination of (GABA) with 2-oxoglutarate to form succinate semialdehyde was first discovered in mammalian brain [PMID 13044808]. The action of these three enzymes combined defines a short pathway known as the GABA shunt, since it channels glutamate into the the TCA cycle I (prokaryotic) bypassing two steps of that cycle. This eukaryotic pathway starts at the cytosol, where GABA is formed from glutamate. GABA then enters the mytochondrion, where the other two enzymes operate [PMID 15003233]. An alternative route of converting succinic semialdehyde is via the cytosolic enzyme γ-hydroxybutyrate dehydrogenase. The role of the alternative product 4-hydroxybutyrate in plants is unclear. While mammals only have 2-oxoglutarate-dependent GABA-transaminase (see GABA shunt), both 2-oxoglutarate-dependent and pyruvate-dependent GABA-transaminase activities have been detected in crude plant extracts. The physiological roles and significance of this pathway include: 1) Assimilates carbons from glutamate to succinate which then enters the TCA cycle and thus functions as part of the mechanism plants use to maintain the carbon-nitrogen balance; 2) Protects plants from oxidative stress by providing the mitochondrial respiratory chain with NADH and succinate, generated in the succinic semialdehyde dehydrogenase reaction; 3) Glutamate decarboxylase (GAD) is activated by acidic pH, and that the reaction catalyzed by GAD removes protons suggesting the pathway may also regulate the cytosolic pH balance; 4) The intermediate metabolite γ-aminobutyrate (GABA) is speculated to function as a nitrogen storage form, a deterrent of plant pathogen, an osmo-regulator, and a plant signal molecule involved in pollen tube growth. For a comprehensive review see [PMID 15003233].
